Triacylglycerol biosynthesis in Mycobacterium arosiense ATCC BAA-1401 = DSM 45069

Class: Glycerolipid metabolism. Proteins placed by automatic annotation (unreviewed entries).

Member: diacylglycerol O-acyltransferase (EC 2.3.1.20). Genes: BST14_26885 (A0A1W9Z5Q5), BST14_22975 (A0A1W9Z825), BST14_17890 (A0A1W9ZCS7), BST14_11905 (A0A1W9ZI35), BST14_11005 (A0A1W9ZIZ2), BST14_03710 (A0A1W9ZQA7), BST14_02690 (A0A1W9ZQG4), BST14_01015 (A0A1W9ZTQ3)
  an acyl-CoA + a 1,2-diacyl-sn-glycerol = a triacyl-sn-glycerol + CoA [RHEA:10868]
